Ligand: NRXN1
Organism: Macaca mulatta

Receptors in cell-cell communication lists:
ADGRL1: listed by ConnectomeDB2025; inferred from the human pair; PMID 22262843
CBLN1: listed by ConnectomeDB2025; inferred from the human pair; PMID 20537373
CLSTN3: listed by ConnectomeDB2025; inferred from the human pair; PMID 32434929
DAG1: listed by ConnectomeDB2025; inferred from the human pair; PMID 11470830
LRRTM1: listed by ConnectomeDB2025; inferred from the human pair; PMID 20519524
LRRTM2: listed by ConnectomeDB2025; inferred from the human pair; PMID 20064387, 39394199
LRRTM3: listed by ConnectomeDB2025; inferred from the human pair; PMID 26776509
LRRTM4: listed by ConnectomeDB2025; inferred from the human pair; PMID 20064387, 23911103, 31995730
NLGN1: listed by ConnectomeDB2025; inferred from the human pair; PMID 9325340
NLGN2: listed by ConnectomeDB2025; inferred from the human pair; PMID 17042500
NLGN3 (Neuroligin-3 (Fragment)): listed by ConnectomeDB2025; inferred from the human pair; PMID 17042500, 33758193